Pathway: Lysine degradation - Methylocystis heyeri
KEGG pathway mhey00310
Organism: Methylocystis heyeri (Prokaryotes > Bacteria > Alphaproteobacteria > Methylocystis)
Projected from a reference pathway through KEGG orthologs, so not all of it need apply to this organism.
Only part of this genome's gene assignments is listed here.
Class: Metabolism > Amino acid metabolism

Reactions
5-Oxopentanoate <=> Glutarate. 5-Oxopentanoate + NAD+ + H2O <=> Glutarate + NADH + H+ (R02401, EC 1.2.1.20). Catalysed by succinate-semialdehyde dehydrogenase / glutarate-semialdehyde dehydrogenase: H2LOC_011115.
Crotonoyl-CoA => (S)-3-Hydroxybutanoyl-CoA. (S)-3-Hydroxybutanoyl-CoA <=> Crotonoyl-CoA + H2O (R03026, EC 4.2.1.17). Catalysed by enoyl-CoA hydratase: H2LOC_020545; 3-hydroxyacyl-CoA dehydrogenase / enoyl-CoA hydratase / 3-hydroxybutyryl-CoA epimerase: H2LOC_019570.
(S)-3-Hydroxybutanoyl-CoA <=> Acetoacetyl-CoA. (S)-3-Hydroxybutanoyl-CoA + NAD+ <=> Acetoacetyl-CoA + NADH + H+ (R01975, EC 1.1.1.35). Catalysed by 3-hydroxyacyl-CoA dehydrogenase / enoyl-CoA hydratase / 3-hydroxybutyryl-CoA epimerase: H2LOC_019570.
Acetoacetyl-CoA => Acetyl-CoA. 2 Acetyl-CoA <=> CoA + Acetoacetyl-CoA (R00238, EC 2.3.1.9). Catalysed by acetyl-CoA C-acetyltransferase: H2LOC_002470, H2LOC_016980, H2LOC_019565.
2-Oxoadipate => (R)-2-Hydroxyglutarate. 2-Oxoadipate + Oxygen <=> (R)-2-Hydroxyglutarate + CO2 (R13011, EC 1.13.11.93). Catalysed by 2-oxoadipate dioxygenase/decarboxylase: H2LOC_020695.
[Dihydrolipoyllysine-residue succinyltransferase] S-glutaryldihydrolipoyllysine => Glutaryl-CoA. Glutaryl-CoA + Enzyme N6-(dihydrolipoyl)lysine <=> CoA + [Dihydrolipoyllysine-residue succinyltransferase] S-glutaryldihydrolipoyllysine (R02571, EC 2.3.1.61). Catalysed by 2-oxoglutarate dehydrogenase E2 component (dihydrolipoamide succinyltransferase): odhB (H2LOC_017565).
Enzyme N6-(dihydrolipoyl)lysine => Enzyme N6-(lipoyl)lysine. Enzyme N6-(dihydrolipoyl)lysine + NAD+ <=> Enzyme N6-(lipoyl)lysine + NADH + H+ (R07618, EC 1.8.1.4). Catalysed by dihydrolipoyl dehydrogenase: lpdA (H2LOC_002020), H2LOC_015770.
L-Lysine <=> (3S)-3,6-Diaminohexanoate (R00461, EC 5.4.3.2). Catalysed by lysine 2,3-aminomutase: H2LOC_002400.
D-Lysine <=> 6-Amino-2-oxohexanoate. D-Lysine + 2-Oxo acid <=> 6-Amino-2-oxohexanoate + D-Amino acid (R02851, EC 2.6.1.21). Catalysed by D-alanine transaminase: H2LOC_011520.
